Phosphatidylinositol phosphate biosynthesis in Ornithorhynchus anatinus

Class: Phospholipid metabolism. Proteins placed by automatic annotation (unreviewed entries).

Member: phosphatidylinositol-4,5-bisphosphate 3-kinase (EC 2.7.1.153). Genes: PIK3CA (A0A6I8NJJ6)
  a 1,2-diacyl-sn-glycero-3-phospho-(1D-myo-inositol-4,5-bisphosphate) + ATP = a 1,2-diacyl-sn-glycero-3-phospho-(1D-myo-inositol-3,4,5-trisphosphate) + ADP + H(+) [RHEA:21292]
Member: phosphatidylinositol-4,5-bisphosphate 3-kinase (EC 2.7.1.153); phosphatidylinositol 3-kinase (EC 2.7.1.137). Genes: PIK3CD (F7EMH6)
  a 1,2-diacyl-sn-glycero-3-phospho-(1D-myo-inositol-4,5-bisphosphate) + ATP = a 1,2-diacyl-sn-glycero-3-phospho-(1D-myo-inositol-3,4,5-trisphosphate) + ADP + H(+) [RHEA:21292]
  a 1,2-diacyl-sn-glycero-3-phospho-(1D-myo-inositol) + ATP = a 1,2-diacyl-sn-glycero-3-phospho-(1D-myo-inositol-3-phosphate) + ADP + H(+) [RHEA:12709]
  1-octadecanoyl-2-(5Z,8Z,11Z,14Z)-eicosatetraenoyl-sn-glycero-3-phospho-1D-myo-inositol 4,5-bisphosphate + ATP = 1-octadecanoyl-2-(5Z,8Z,11Z,14Z-eicosatetraenoyl)-sn-glycero-3-phospho-(1D-myo-inositol 3,4,5-triphosphate) + ADP + H(+) [RHEA:43396]
Member: phosphatidylinositol-4,5-bisphosphate 3-kinase (EC 2.7.1.153); non-specific serine/threonine protein kinase (EC 2.7.11.1); phosphatidylinositol 3-kinase (EC 2.7.1.137); phosphatidylinositol-4-phosphate 3-kinase (EC 2.7.1.154). Genes: PIK3CG (A0A6I8PK17)
  a 1,2-diacyl-sn-glycero-3-phospho-(1D-myo-inositol-4,5-bisphosphate) + ATP = a 1,2-diacyl-sn-glycero-3-phospho-(1D-myo-inositol-3,4,5-trisphosphate) + ADP + H(+) [RHEA:21292]
  L-seryl-[protein] + ATP = O-phospho-L-seryl-[protein] + ADP + H(+) [RHEA:17989]
  a 1,2-diacyl-sn-glycero-3-phospho-(1D-myo-inositol) + ATP = a 1,2-diacyl-sn-glycero-3-phospho-(1D-myo-inositol-3-phosphate) + ADP + H(+) [RHEA:12709]
  a 1,2-diacyl-sn-glycero-3-phospho-(1D-myo-inositol 4-phosphate) + ATP = a 1,2-diacyl-sn-glycero-3-phospho-(1D-myo-inositol-3,4-bisphosphate) + ADP + H(+) [RHEA:18373]
Member: phosphatidylinositol-4,5-bisphosphate 3-kinase (EC 2.7.1.153); non-specific serine/threonine protein kinase (EC 2.7.11.1). Genes: PIK3CB (F7GAP5)
  a 1,2-diacyl-sn-glycero-3-phospho-(1D-myo-inositol-4,5-bisphosphate) + ATP = a 1,2-diacyl-sn-glycero-3-phospho-(1D-myo-inositol-3,4,5-trisphosphate) + ADP + H(+) [RHEA:21292]
  L-seryl-[protein] + ATP = O-phospho-L-seryl-[protein] + ADP + H(+) [RHEA:17989]
  1-octadecanoyl-2-(5Z,8Z,11Z,14Z)-eicosatetraenoyl-sn-glycero-3-phospho-1D-myo-inositol 4,5-bisphosphate + ATP = 1-octadecanoyl-2-(5Z,8Z,11Z,14Z-eicosatetraenoyl)-sn-glycero-3-phospho-(1D-myo-inositol 3,4,5-triphosphate) + ADP + H(+) [RHEA:43396]
Member: phosphatidylinositol-4,5-bisphosphate 3-kinase (EC 2.7.1.153); non-specific serine/threonine protein kinase (EC 2.7.11.1); phosphatidylinositol 3-kinase (EC 2.7.1.137). Genes: PIK3CA (F7DUD6)
  a 1,2-diacyl-sn-glycero-3-phospho-(1D-myo-inositol-4,5-bisphosphate) + ATP = a 1,2-diacyl-sn-glycero-3-phospho-(1D-myo-inositol-3,4,5-trisphosphate) + ADP + H(+) [RHEA:21292]
  L-seryl-[protein] + ATP = O-phospho-L-seryl-[protein] + ADP + H(+) [RHEA:17989]
  1-octadecanoyl-2-(5Z,8Z,11Z,14Z)-eicosatetraenoyl-sn-glycero-3-phospho-1D-myo-inositol 4,5-bisphosphate + ATP = 1-octadecanoyl-2-(5Z,8Z,11Z,14Z-eicosatetraenoyl)-sn-glycero-3-phospho-(1D-myo-inositol 3,4,5-triphosphate) + ADP + H(+) [RHEA:43396]
  a 1,2-diacyl-sn-glycero-3-phospho-(1D-myo-inositol) + ATP = a 1,2-diacyl-sn-glycero-3-phospho-(1D-myo-inositol-3-phosphate) + ADP + H(+) [RHEA:12709]
  1,2-dioctanoyl-sn-glycero-3-phospho-(1D-myo-inositol-4,5-bisphosphate) + ATP = 1,2-dioctanoyl-sn-glycero-3-phospho-(1D-myo-inositol-3,4,5-trisphosphate) + ADP + H(+) [RHEA:55632]
